EMBL GEMs Halomonas cupida DSM 4740: Fatty acid activation
Organism: Halomonas cupida DSM 4740
3 reactions and 3 genes.
The model file names no subsystems; reactions are grouped by the subsystem or pathway that their identifiers have in BiGG, VMH, KEGG or MetaCyc, so a group may be only a fragment of its pathway.

1. Fatty acid  CoA ligase  hexadecanoate (FACOAL160), EC 6.2.1.3
   ATP + CoA + Hexadecanoate (n-C16:0) => AMP + Palmitoyl-CoA (n-C16:0CoA) + Diphosphate  (cytosol)
   Genes: WP_073433080.1 or WP_073435653.1 or WP_073437275.1

2. Fatty acid  CoA ligase  hexadecenoate (FACOAL161)
   ATP + CoA + Hexadecenoate (n-C16:1) => AMP + Hexadecenoyl-CoA (n-C16:1CoA) + Diphosphate  (cytosol)
   Genes: WP_073433080.1 or WP_073435653.1 or WP_073437275.1

3. Fatty acid  CoA ligase  octadecenoate (FACOAL181)
   ATP + CoA + Octadecenoate (n-C18:1) => AMP + Octadecenoyl-CoA (n-C18:1CoA) + Diphosphate  (cytosol)
   Genes: WP_073433080.1 or WP_073435653.1 or WP_073437275.1